Organism: Halomonas elongata DSM 2581. Proteins placed by automatic annotation (unreviewed entries).

Sub-pathway: FAD from FMN
Step 1 of 1: FAD synthase (EC 2.7.7.2); riboflavin kinase (EC 2.7.1.26). Genes: ribF (HELO_1316, E1V5T7)
  FMN + ATP + H(+) = FAD + diphosphate [RHEA:17237]
  riboflavin + ATP = FMN + ADP + H(+) [RHEA:14357]

Pathway: FAD biosynthesis (cofactor biosynthesis) in Halomonas elongata DSM 2581.
